Pathway: Aminoacyl-tRNA biosynthesis - Candidatus Phytoplasma ziziphi
KEGG pathway pzi00970
Organism: Candidatus Phytoplasma ziziphi (Prokaryotes > Bacteria > Mycoplasmatota > Phytoplasma)
Genes are placed on KEGG's reference pathway by orthology. The organism may not use every step.
Class: Genetic Information Processing > Translation

## Reactions
  L-Tyrosine => L-Tyrosyl-tRNA(Tyr). ATP + L-Tyrosine + tRNA(Tyr) <=> AMP + Diphosphate + L-Tyrosyl-tRNA(Tyr) (R02918, EC 6.1.1.1). Catalysed by tyrosyl-tRNA synthetase: CWO85_02825.
  L-Alanine => L-Alanyl-tRNA. ATP + L-Alanine + tRNA(Ala) <=> AMP + Diphosphate + L-Alanyl-tRNA (R03038, EC 6.1.1.7). Catalysed by alanyl-tRNA synthetase: CWO85_01085.
  L-Arginine => L-Arginyl-tRNA(Arg). ATP + L-Arginine + tRNA(Arg) <=> AMP + Diphosphate + L-Arginyl-tRNA(Arg) (R03646, EC 6.1.1.19). Catalysed by arginyl-tRNA synthetase: argS (CWO85_00190).
  L-Asparagine => L-Asparaginyl-tRNA(Asn). ATP + L-Asparagine + tRNA(Asn) <=> AMP + Diphosphate + L-Asparaginyl-tRNA(Asn) (R03648, EC 6.1.1.22). Catalysed by asparaginyl-tRNA synthetase: CWO85_01625.
  L-Cysteine => L-Cysteinyl-tRNA(Cys). ATP + L-Cysteine + tRNA(Cys) <=> AMP + Diphosphate + L-Cysteinyl-tRNA(Cys) (R03650, EC 6.1.1.16). Catalysed by cysteinyl-tRNA synthetase: CWO85_02365.
  L-Glutamate => L-Glutamyl-tRNA(Gln). ATP + L-Glutamate + tRNA(Gln) <=> AMP + Diphosphate + L-Glutamyl-tRNA(Gln) (R03651, EC 6.1.1.24). Catalysed by nondiscriminating glutamyl-tRNA synthetase: gltX (CWO85_02360).
  L-Glutamine => Glutaminyl-tRNA. ATP + L-Glutamine + tRNA(Gln) <=> AMP + Diphosphate + Glutaminyl-tRNA (R03652, EC 6.1.1.18). Catalysed by glutaminyl-tRNA synthetase: glnS (CWO85_02315).
  Glycine => Glycyl-tRNA(Gly). ATP + Glycine + tRNA(Gly) <=> AMP + Diphosphate + Glycyl-tRNA(Gly) (R03654, EC 6.1.1.14). Catalysed by glycyl-tRNA synthetase: CWO85_01115.
  L-Histidine => L-Histidyl-tRNA(His). ATP + L-Histidine + tRNA(His) <=> AMP + Diphosphate + L-Histidyl-tRNA(His) (R03655, EC 6.1.1.21). Catalysed by histidyl-tRNA synthetase: CWO85_01895.
  L-Isoleucine => L-Isoleucyl-tRNA(Ile). ATP + L-Isoleucine + tRNA(Ile) <=> AMP + Diphosphate + L-Isoleucyl-tRNA(Ile) (R03656, EC 6.1.1.5). Catalysed by isoleucyl-tRNA synthetase: CWO85_01785.
  L-Leucine => L-Leucyl-tRNA. ATP + L-Leucine + tRNA(Leu) <=> AMP + Diphosphate + L-Leucyl-tRNA (R03657, EC 6.1.1.4). Catalysed by leucyl-tRNA synthetase: CWO85_00175.
  L-Lysine => L-Lysyl-tRNA. ATP + L-Lysine + tRNA(Lys) <=> AMP + Diphosphate + L-Lysyl-tRNA (R03658, EC 6.1.1.6). Catalysed by lysyl-tRNA synthetase, class II: lysS (CWO85_03220).
  L-Phenylalanine => L-Phenylalanyl-tRNA(Phe). ATP + L-Phenylalanine + tRNA(Phe) <=> AMP + Diphosphate + L-Phenylalanyl-tRNA(Phe) (R03660, EC 6.1.1.20). Catalysed by phenylalanyl-tRNA synthetase alpha chain: CWO85_02490; phenylalanyl-tRNA synthetase beta chain: pheT (CWO85_02485).
  L-Proline => L-Prolyl-tRNA(Pro). ATP + L-Proline + tRNA(Pro) <=> AMP + Diphosphate + L-Prolyl-tRNA(Pro) (R03661, EC 6.1.1.15). Catalysed by prolyl-tRNA synthetase: CWO85_00275.
  L-Serine => L-Seryl-tRNA(Ser). ATP + L-Serine + tRNA(Ser) <=> AMP + Diphosphate + L-Seryl-tRNA(Ser) (R03662, EC 6.1.1.11). Catalysed by seryl-tRNA synthetase: CWO85_00205.
  L-Threonine => L-Threonyl-tRNA(Thr). ATP + L-Threonine + tRNA(Thr) <=> AMP + Diphosphate + L-Threonyl-tRNA(Thr) (R03663, EC 6.1.1.3). Catalysed by threonyl-tRNA synthetase: CWO85_01660.
  L-Tryptophan => L-Tryptophanyl-tRNA(Trp). ATP + L-Tryptophan + tRNA(Trp) <=> AMP + Diphosphate + L-Tryptophanyl-tRNA(Trp) (R03664, EC 6.1.1.2). Catalysed by tryptophanyl-tRNA synthetase: trpS (CWO85_01375).
  L-Valine => L-Valyl-tRNA(Val). ATP + L-Valine + tRNA(Val) <=> AMP + Diphosphate + L-Valyl-tRNA(Val) (R03665, EC 6.1.1.9). Catalysed by valyl-tRNA synthetase: CWO85_02865.
  L-Aspartate => L-Aspartyl-tRNA(Asp). tRNA(Asp) + L-Aspartate + ATP <=> L-Aspartyl-tRNA(Asp) + Diphosphate + AMP (R05577, EC 6.1.1.12). Catalysed by aspartyl-tRNA synthetase: CWO85_01900.
  L-Glutamate => L-Glutamyl-tRNA(Glu). tRNA(Glu) + L-Glutamate + ATP <=> L-Glutamyl-tRNA(Glu) + Diphosphate + AMP (R05578, EC 6.1.1.24). Catalysed by nondiscriminating glutamyl-tRNA synthetase: gltX.
  L-Serine => L-Seryl-tRNA(Sec). ATP + L-Serine + tRNA(Sec) <=> AMP + Diphosphate + L-Seryl-tRNA(Sec) (R08218, EC 6.1.1.11). Catalysed by seryl-tRNA synthetase: CWO85_00205.

## Other genes on the map
  CWO85_02195: tRNA-Ala [K14218]
  CWO85_01095: tRNA-Arg [K14219]
  CWO85_02335: tRNA-Arg [K14219]
  CWO85_02905: tRNA-Asn [K14220]
  CWO85_02220: tRNA-Asp [K14221]
  CWO85_00245: tRNA-Cys [K14222]
  CWO85_03420: tRNA-Gln [K14223]
  CWO85_02330: tRNA-Glu [K14224]
  CWO85_00295: tRNA-Gly [K14225]
  CWO85_02345: tRNA-Gly [K14225]
  CWO85_03415: tRNA-His [K14226]
  CWO85_02160: tRNA-Ile [K14227]
  CWO85_02885: tRNA-Ile [K14227]
  CWO85_02190: tRNA-Leu [K14228]
  CWO85_02930: tRNA-Leu [K14228]
  CWO85_03425: tRNA-Leu [K14228]
  CWO85_02185: tRNA-Lys [K14229]
  CWO85_02200: tRNA-Met [K14230]
  CWO85_02205: tRNA-Met [K14230]
  CWO85_02215: tRNA-Met [K14230]
  CWO85_02225: tRNA-Phe [K14231]
  CWO85_02340: tRNA-Pro [K14232]
  CWO85_02210: tRNA-Ser [K14233]
  CWO85_02925: tRNA-Ser [K14233]
  CWO85_00290: tRNA-Thr [K14234]
  CWO85_02180: tRNA-Thr [K14234]
  CWO85_03430: tRNA-Trp [K14235]
  CWO85_02150: tRNA-Tyr [K14236]
  CWO85_02175: tRNA-Val [K14237]
  CWO85_02900: tRNA-Val [K14237]
